Bacterial chemotaxis - Photorhabdus laumondii subsp. laumondii TTO1
KEGG pathway plu02030
Organism: Photorhabdus laumondii subsp. laumondii TTO1 (Prokaryotes > Bacteria > Enterobacteria > Photorhabdus)
Genes are placed on KEGG's reference pathway by orthology. The organism may not use every step.
Class: Cellular Processes > Cell motility

[Interactions and regulation (reference wiring, genes placed by orthology)]
* cheA activates cheY and cheB by phosphorylation.
* cheB activates and inhibits cheD/unnamed protein product by demethylation.
* cheD/unnamed protein product activates the complex of cheW + cheA.
* cheY acts indirectly on the complex of fliN + fliM + fliG.
* The complex of fliN + fliM + fliG acts indirectly on the complex of motA + motB.
* cheR activates and inhibits cheD/unnamed protein product by methylation.
* cheZ inhibits cheY by dephosphorylation.
* fliN inhibits cheY by dephosphorylation.
* Maltose activates malE.
* D-Ribose activates rbsB.
* Dipeptide activates dppA.
* dppA activates unnamed protein product.
* unnamed protein product activates the complex of cheW + cheA.
* Serine activates cheD.
* cheD activates the complex of cheW + cheA.

[Genes]
* cheD (plu1853): Methyl-accepting chemotaxis protein I (MCP-I) (Serine chemoreceptor protein) [K05874]
* unnamed protein product (plu1854): Similar to methyl-accepting chemotaxis protein I (MCP-I) (Serine chemoreceptor protein) [K05877]
* malE (plu0458): periplasmic maltose-binding protein precursor [K10108]
* rbsB (plu0058): D-ribose-binding periplasmic protein precursor RbsB [K10439]
* dppA (plu0300): Periplasmic dipeptide transport protein precursor DppA [K12368]
* cheA (plu1851): Chemotaxis protein cheA [K03407; EC 2.7.13.3]
* cheW (plu1852): purine binding chemotaxis protein [K03408]
* cheY (plu1857): Chemotaxis protein CheY [K03413]
* cheZ (plu1858): Chemotaxis protein CheZ [K03414]
* cheB (plu1856): Protein-glutamate methylesterase CheB [K03412; EC 3.1.1.61, 3.5.1.44]
* cheR (plu1855): Chemotaxis protein methyltransferase [K00575; EC 2.1.1.80]
* fliG (plu1947): Flagellar motor switch protein FliG [K02410]
* fliM (plu1941): Flagellar motor switch protein FliM [K02416]
* fliN (plu1940): Flagellar motor switch protein FliN [K02417]
* motA (plu1849): chemotaxis protein [K02556]
* motB (plu1850): chemotaxis protein [K02557]
